# Protein homeostasis > protein quality control > Hsp90 chaperone system > Hsp90-co-chaperone (SGT1)

Organism: Aquilegia oxysepala
Source: MapMan bin assignment (PLAZA 5.0)

Genes assigned to this bin (1):
- Aqoxy7G00196

Identifier: 19.1.6.3
Parent bin: Protein homeostasis > protein quality control > Hsp90 chaperone system
